UMP biosynthesis via salvage pathway in Clostridium thermopalmarium DSM 5974

Class: Pyrimidine metabolism. Proteins placed by automatic annotation (unreviewed entries).

Sub-pathway: UMP from uracil
Step 1 of 1: uracil phosphoribosyltransferase (EC 2.4.2.9). Genes: upp (CPAL_19140, A0A2T0AP79)
  UMP + diphosphate = 5-phospho-alpha-D-ribose 1-diphosphate + uracil [RHEA:13017]

Sub-pathway: UMP from uridine
Step 1 of 1: uridine/cytidine kinase (EC 2.7.1.48). Genes: udk (CPAL_04260, A0A2T0AYE0)
  cytidine + ATP = CMP + ADP + H(+) [RHEA:24674]
  uridine + ATP = UMP + ADP + H(+) [RHEA:16825]
